Organism: Pseudofrankia inefficax. Proteins placed by automatic annotation (unreviewed entries).

Sub-pathway: (S)-allantoin from urate
Step 1 of 3: factor independent urate hydroxylase (EC 1.7.3.3). Genes: FraEuI1c_4801 (E3J0M2)
  urate + O2 + H2O = 5-hydroxyisourate + H2O2 [RHEA:21368]

Pathway: urate degradation (purine metabolism) in Pseudofrankia inefficax.
